L-isoleucine biosynthesis in Microbacterium ginsengisoli

Class: Amino-acid biosynthesis. Proteins placed by automatic annotation (unreviewed entries).

Sub-pathway: L-isoleucine from 2-oxobutanoate
Step 1 of 4: acetolactate synthase (EC 2.2.1.6). Genes: ilvH (RR49_02607, A0A0F0LQ87), ilvB1 (RR49_02608, A0A0F0LQF3)
  2 pyruvate + H(+) = (2S)-2-acetolactate + CO2 [RHEA:25249]
Step 2 of 4: ketol-acid reductoisomerase (NADP(+)) (EC 1.1.1.86); ketol-acid reductoisomerase [NAD(P)(+)] (EC 1.1.1.383). Genes: ilvC_2 (RR49_02606, A0A0F0LVC3)
  (2R)-2,3-dihydroxy-3-methylbutanoate + NADP(+) = (2S)-2-acetolactate + NADPH + H(+) [RHEA:22068]
  (2R,3R)-2,3-dihydroxy-3-methylpentanoate + NADP(+) = (S)-2-ethyl-2-hydroxy-3-oxobutanoate + NADPH + H(+) [RHEA:13493]
Step 3 of 4: dihydroxy-acid dehydratase (EC 4.2.1.9). Genes: ilvD (RR49_02609, A0A0F0LRP9)
  (2R,3R)-2,3-dihydroxy-3-methylpentanoate = (S)-3-methyl-2-oxopentanoate + H2O [RHEA:27694]
  (2R)-2,3-dihydroxy-3-methylbutanoate = 3-methyl-2-oxobutanoate + H2O [RHEA:24809]
Step 4 of 4: branched-chain-amino-acid transaminase (EC 2.6.1.42). Genes: ilvE_2 (RR49_02599, A0A0F0LRP0)
  L-valine + 2-oxoglutarate = 3-methyl-2-oxobutanoate + L-glutamate [RHEA:24813]
  L-leucine + 2-oxoglutarate = 4-methyl-2-oxopentanoate + L-glutamate [RHEA:18321]
  L-isoleucine + 2-oxoglutarate = (S)-3-methyl-2-oxopentanoate + L-glutamate [RHEA:24801]

Not placed at a step:
Other members. Genes: tdcB_1 (RR49_02805, A0A0F0LP35)
